DUMP biosynthesis in Aurantimicrobium photophilum

Class: Pyrimidine metabolism. Proteins placed by automatic annotation (unreviewed entries).

Sub-pathway: dUMP from dCTP
Step 1 of 1: dCTP deaminase (dUMP-forming) (EC 3.5.4.30). Genes: dcd (AURMO_01719, A0A2Z3S0F9)
  dCTP + 2 H2O = dUMP + NH4(+) + diphosphate [RHEA:19205]

Sub-pathway: dUMP from dCTP (dUTP route)
Step 2 of 2: dUTP diphosphatase (EC 3.6.1.23). Genes: dut (AURMO_00759, A0A2Z3RX02)
  dUTP + H2O = dUMP + diphosphate + H(+) [RHEA:10248]
